Organism: Candidatus Methanodesulfokora washburnensis. Proteins placed by automatic annotation (unreviewed entries).

Sub-pathway: isopentenyl diphosphate from (R)-mevalonate
Step 1 of 3: mevalonate kinase (EC 2.7.1.36). Genes: mvk (D6D85_08480, A0A429GK37)
  (R)-mevalonate + ATP = (R)-5-phosphomevalonate + ADP + H(+) [RHEA:17065]

Pathway: isopentenyl diphosphate biosynthesis via mevalonate pathway (isoprenoid biosynthesis) in Candidatus Methanodesulfokora washburnensis.
